A KEGG organism pathway
Organism: Gordonia abscondita MP11Mi
The steps and any description are KEGG's general ones. This genome's genes are matched to them by orthology.
Only part of this genome's gene assignments is listed here.

Reaction sequence 1:
1. L-Proline => (S)-1-Pyrroline-5-carboxylate. L-Proline + Quinone <=> (S)-1-Pyrroline-5-carboxylate + Hydroquinone (R01253, EC 1.5.5.2). Catalysed by RHH-type transcriptional regulator, proline utilization regulon repressor / proline dehydrogenase / delta 1-pyrroline-5-carboxylate dehydrogenase: rocA (MP11Mi_02530).
2. (S)-1-Pyrroline-5-carboxylate <=> L-Glutamate 5-semialdehyde. L-Glutamate 5-semialdehyde <=> (S)-1-Pyrroline-5-carboxylate + H2O (R03314). Non-enzymatic.
3. L-Glutamate 5-semialdehyde => L-Glutamate. L-Glutamate 5-semialdehyde + NADP+ + H2O <=> L-Glutamate + NADPH + H+ (R13148, EC 1.2.1.88). Catalysed by RHH-type transcriptional regulator, proline utilization regulon repressor / proline dehydrogenase / delta 1-pyrroline-5-carboxylate dehydrogenase: rocA.

Further reactions:
* L-Glutamate 5-semialdehyde => L-Glutamate. L-Glutamate 5-semialdehyde + NAD+ + H2O <=> L-Glutamate + NADH + H+ (R00245, EC 1.2.1.88). Catalysed by RHH-type transcriptional regulator, proline utilization regulon repressor / proline dehydrogenase / delta 1-pyrroline-5-carboxylate dehydrogenase: rocA.
* (S)-1-Pyrroline-5-carboxylate => L-Glutamate. (S)-1-Pyrroline-5-carboxylate + NAD+ + 2 H2O <=> L-Glutamate + NADH + H+ (R00707, EC 1.2.1.88). Catalysed by RHH-type transcriptional regulator, proline utilization regulon repressor / proline dehydrogenase / delta 1-pyrroline-5-carboxylate dehydrogenase: rocA.
* L-4-Hydroxyglutamate semialdehyde => L-erythro-4-Hydroxyglutamate. L-erythro-4-Hydroxyglutamate + NADH + H+ <=> L-4-Hydroxyglutamate semialdehyde + NAD+ + H2O (R05051, EC 1.2.1.88). Catalysed by RHH-type transcriptional regulator, proline utilization regulon repressor / proline dehydrogenase / delta 1-pyrroline-5-carboxylate dehydrogenase: rocA.
* L-1-Pyrroline-3-hydroxy-5-carboxylate => L-erythro-4-Hydroxyglutamate. L-1-Pyrroline-3-hydroxy-5-carboxylate + NAD+ + 2 H2O <=> L-erythro-4-Hydroxyglutamate + NADH + H+ (R04444, EC 1.2.1.88). Catalysed by RHH-type transcriptional regulator, proline utilization regulon repressor / proline dehydrogenase / delta 1-pyrroline-5-carboxylate dehydrogenase: rocA.
* L-1-Pyrroline-3-hydroxy-5-carboxylate => L-erythro-4-Hydroxyglutamate. L-1-Pyrroline-3-hydroxy-5-carboxylate + NADP+ + 2 H2O <=> L-erythro-4-Hydroxyglutamate + NADPH + H+ (R04445, EC 1.2.1.88). Catalysed by RHH-type transcriptional regulator, proline utilization regulon repressor / proline dehydrogenase / delta 1-pyrroline-5-carboxylate dehydrogenase: rocA.

The pathway described above: Arginine and proline metabolism - Gordonia abscondita MP11Mi
KEGG pathway gabs00330
Class: Metabolism > Amino acid metabolism

Modules complete in this genome:
* Proline degradation, proline => glutamate (M00970)
